A KEGG organism pathway
Organism: Pannonibacter phragmitetus (Prokaryotes > Bacteria > Alphaproteobacteria > Pannonibacter)
Genes are placed on KEGG's reference pathway by orthology. The organism may not use every step.

Reactions
* UDP-N-acetyl-alpha-D-glucosamine => UDP-N-acetyl-3-(1-carboxyvinyl)-D-glucosamine. Phosphoenolpyruvate + UDP-N-acetyl-alpha-D-glucosamine <=> UDP-N-acetyl-3-(1-carboxyvinyl)-D-glucosamine + Orthophosphate (R00660, EC 2.5.1.7). Catalysed by UDP-N-acetylglucosamine 1-carboxyvinyltransferase: APZ00_24095.
* UDP-N-acetyl-3-(1-carboxyvinyl)-D-glucosamine => UDP-N-acetylmuramate. UDP-N-acetylmuramate + NAD+ <=> UDP-N-acetyl-3-(1-carboxyvinyl)-D-glucosamine + NADH + H+ (R03191, EC 1.3.1.98). Catalysed by UDP-N-acetylmuramate dehydrogenase: APZ00_14380.
* UDP-N-acetylmuramate => UDP-N-acetylmuramoyl-L-alanine. ATP + UDP-N-acetylmuramate + L-Alanine <=> ADP + Orthophosphate + UDP-N-acetylmuramoyl-L-alanine (R03193, EC 6.3.2.8). Catalysed by UDP-N-acetylmuramate--alanine ligase: murC (APZ00_14375).
* UDP-N-acetylmuramoyl-L-alanine => UDP-N-acetylmuramoyl-L-alanyl-D-glutamate. ATP + UDP-N-acetylmuramoyl-L-alanine + D-Glutamate <=> ADP + Orthophosphate + UDP-N-acetylmuramoyl-L-alanyl-D-glutamate (R02783, EC 6.3.2.9). Catalysed by UDP-N-acetylmuramoylalanine--D-glutamate ligase: murD (APZ00_14360).
* UDP-N-acetylmuramoyl-L-alanyl-gamma-D-glutamyl-L-lysine + D-Alanyl-D-alanine => UDPMurNAc(oyl-L-Ala-D-gamma-Glu-L-Lys-D-Ala-D-Ala). ATP + UDP-N-acetylmuramoyl-L-alanyl-gamma-D-glutamyl-L-lysine + D-Alanyl-D-alanine <=> ADP + Orthophosphate + UDPMurNAc(oyl-L-Ala-D-gamma-Glu-L-Lys-D-Ala-D-Ala) (R04573, EC 6.3.2.10). Catalysed by UDP-N-acetylmuramoyl-tripeptide--D-alanyl-D-alanine ligase: APZ00_14350.
* UDPMurNAc(oyl-L-Ala-D-gamma-Glu-L-Lys-D-Ala-D-Ala) + di-trans,poly-cis-Undecaprenyl phosphate => MurAc(oyl-L-Ala-D-gamma-Glu-L-Lys-D-Ala-D-Ala)-diphospho-undecaprenol. UDPMurNAc(oyl-L-Ala-D-gamma-Glu-L-Lys-D-Ala-D-Ala) + di-trans,poly-cis-Undecaprenyl phosphate <=> UMP + MurAc(oyl-L-Ala-D-gamma-Glu-L-Lys-D-Ala-D-Ala)-diphospho-undecaprenol (R05629, EC 2.7.8.13). Catalysed by phospho-N-acetylmuramoyl-pentapeptide-transferase: mraY (APZ00_14355).
* MurAc(oyl-L-Ala-D-gamma-Glu-L-Lys-D-Ala-D-Ala)-diphospho-undecaprenol => Undecaprenyl-diphospho-N-acetylmuramoyl-(N-acetylglucosamine)-L-alanyl-gamma-D-glutamyl-L-lysyl-D-alanyl-D-alanine. MurAc(oyl-L-Ala-D-gamma-Glu-L-Lys-D-Ala-D-Ala)-diphospho-undecaprenol + UDP-N-acetyl-alpha-D-glucosamine <=> Undecaprenyl-diphospho-N-acetylmuramoyl-(N-acetylglucosamine)-L-alanyl-gamma-D-glutamyl-L-lysyl-D-alanyl-D-alanine + UDP (R05662, EC 2.4.1.227). Catalysed by UDP-N-acetylglucosamine--N-acetylmuramyl-(pentapeptide) pyrophosphoryl-undecaprenol N-acetylglucosamine transferase: APZ00_14370.
* UDP-N-acetylmuramoyl-L-alanyl-D-glutamate => UDP-N-acetylmuramoyl-L-alanyl-gamma-D-glutamyl-meso-2,6-diaminopimelate. ATP + UDP-N-acetylmuramoyl-L-alanyl-D-glutamate + meso-2,6-Diaminoheptanedioate <=> ADP + Orthophosphate + UDP-N-acetylmuramoyl-L-alanyl-gamma-D-glutamyl-meso-2,6-diaminopimelate (R02788, EC 6.3.2.13). Catalysed by UDP-N-acetylmuramoyl-L-alanyl-D-glutamate--2,6-diaminopimelate ligase: APZ00_14345.
* UDP-N-acetylmuramoyl-L-alanyl-gamma-D-glutamyl-meso-2,6-diaminopimelate + D-Alanyl-D-alanine => UDP-N-acetylmuramoyl-L-alanyl-D-glutamyl-6-carboxy-L-lysyl-D-alanyl-D-alanine. ATP + UDP-N-acetylmuramoyl-L-alanyl-gamma-D-glutamyl-meso-2,6-diaminopimelate + D-Alanyl-D-alanine <=> ADP + Orthophosphate + UDP-N-acetylmuramoyl-L-alanyl-D-glutamyl-6-carboxy-L-lysyl-D-alanyl-D-alanine (R04617, EC 6.3.2.10). Catalysed by UDP-N-acetylmuramoyl-tripeptide--D-alanyl-D-alanine ligase: APZ00_14350.
* UDP-N-acetylmuramoyl-L-alanyl-D-glutamyl-6-carboxy-L-lysyl-D-alanyl-D-alanine + di-trans,poly-cis-Undecaprenyl phosphate => Undecaprenyl-diphospho-N-acetylmuramoyl-L-alanyl-D-glutamyl-meso-2,6-diaminopimeloyl-D-alanyl-D-alanine. UDP-N-acetylmuramoyl-L-alanyl-D-glutamyl-6-carboxy-L-lysyl-D-alanyl-D-alanine + di-trans,poly-cis-Undecaprenyl phosphate <=> UMP + Undecaprenyl-diphospho-N-acetylmuramoyl-L-alanyl-D-glutamyl-meso-2,6-diaminopimeloyl-D-alanyl-D-alanine (R05630, EC 2.7.8.13). Catalysed by phospho-N-acetylmuramoyl-pentapeptide-transferase: mraY.
* Undecaprenyl-diphospho-N-acetylmuramoyl-L-alanyl-D-glutamyl-meso-2,6-diaminopimeloyl-D-alanyl-D-alanine => Undecaprenyl-diphospho-N-acetylmuramoyl-(N-acetylglucosamine)-L-alanyl-D-glutamyl-meso-2,6-diaminopimeloyl-D-alanyl-D-alanine. Undecaprenyl-diphospho-N-acetylmuramoyl-L-alanyl-D-glutamyl-meso-2,6-diaminopimeloyl-D-alanyl-D-alanine + UDP-N-acetyl-alpha-D-glucosamine <=> Undecaprenyl-diphospho-N-acetylmuramoyl-(N-acetylglucosamine)-L-alanyl-D-glutamyl-meso-2,6-diaminopimeloyl-D-alanyl-D-alanine + UDP (R05032, EC 2.4.1.227). Catalysed by UDP-N-acetylglucosamine--N-acetylmuramyl-(pentapeptide) pyrophosphoryl-undecaprenol N-acetylglucosamine transferase: APZ00_14370.
* UDP-N-acetyl-3-(1-carboxyvinyl)-D-glucosamine => UDP-N-acetylmuramate. UDP-N-acetylmuramate + NADP+ <=> UDP-N-acetyl-3-(1-carboxyvinyl)-D-glucosamine + NADPH + H+ (R03192, EC 1.3.1.98). Catalysed by UDP-N-acetylmuramate dehydrogenase: APZ00_14380.
* D-Alanine <=> D-Alanyl-D-alanine. ATP + 2 D-Alanine <=> ADP + Orthophosphate + D-Alanyl-D-alanine (R01150, EC 6.3.2.4). Catalysed by D-alanine-D-alanine ligase: APZ00_14385.
* trans,trans-Farnesyl diphosphate => di-trans,poly-cis-Undecaprenyl diphosphate. trans,trans-Farnesyl diphosphate + 8 Isopentenyl diphosphate <=> di-trans,poly-cis-Undecaprenyl diphosphate + 8 Diphosphate (R06447, EC 2.5.1.31). Catalysed by undecaprenyl diphosphate synthase: APZ00_17630.
* di-trans,poly-cis-Undecaprenyl diphosphate => di-trans,poly-cis-Undecaprenyl phosphate. di-trans,poly-cis-Undecaprenyl diphosphate + H2O <=> di-trans,poly-cis-Undecaprenyl phosphate + Orthophosphate (R05627, EC 3.6.1.27). Catalysed by undecaprenyl-diphosphatase: APZ00_05755.

Other genes on the map
* APZ00_07415: monofunctional biosynthetic peptidoglycan transglycosylase [K03814; EC 2.4.99.28]
* APZ00_04605: penicillin-binding protein [K05366; EC 2.4.99.28, 3.4.16.4]
* APZ00_17375: penicillin-binding protein [K05366; EC 2.4.99.28, 3.4.16.4]
* APZ00_23205: penicillin-binding protein [K05366; EC 2.4.99.28, 3.4.16.4]
* APZ00_22185: penicillin-binding protein 1C [K05367; EC 2.4.99.28]
* APZ00_14365: cell division protein FtsW [K03588; EC 2.4.99.28]
* APZ00_14340: cell division protein [K03587; EC 3.4.16.4]
* APZ00_18355: penicillin-binding protein [K07258; EC 3.4.16.4]
* APZ00_21105: peptidase S11 [K07258; EC 3.4.16.4]

The pathway described above: Peptidoglycan biosynthesis - Pannonibacter phragmitetus
KEGG pathway pphr00550
Class: Metabolism > Glycan biosynthesis and metabolism

Peptidoglycan is a macromolecule made of long aminosugar strands cross-linked by short peptides. It forms the cell wall in bacteria surrounding the cytoplasmic membrane. The glycan strands are typically comprised of repeating N-acetylglucosamine (GlcNAc) and N-acetylmuramic acid (MurNAc) disaccharides. Each MurNAc is linked to a peptide of three to five amino acid residues. Disaccharide subunits are first assembled on the cytoplasmic side of the bacterial membrane on a polyisoprenoid anchor (lipid I and II). Polymerization of disaccharide subunits by transglycosylases and cross-linking of glycan strands by transpeptidases occur on the other side of the membrane. Bacterial cell wall biosynthesis inhibitors form a major class of antibiotics.
